Lipoic acid metabolism in [Ruminococcus] faecis (metagenomic species pangenome msp_0152)
Subsystem of Gut microbiome atlas model msp_0152, a genome-scale metabolic model of [Ruminococcus] faecis (metagenomic species pangenome msp_0152). It holds 3 reactions.
The model file names no subsystems; reactions are grouped by the subsystem or pathway that their identifiers have in BiGG, VMH, KEGG or MetaCyc, so a group may be only a fragment of its pathway.

- Octanoyl-ACP + Apoprotein -> H+ + ACP + Protein N6-(octanoyl)lysine in the cytosol. octanoyl-[acp]:protein N6-octanoyltransferase (EC 2.3.1.181), no gene assigned.
- ATP + H+ + Lipoate <-> PPi + Lipoyl-AMP in the cytosol. ATP:lipoate adenylyltransferase (EC 2.7.7.63), no gene assigned.
- Lipoyl-AMP + Apoprotein -> AMP + H+ + Protein N6-(lipoyl)lysine in the cytosol. rxn07585 (EC 2.7.7.63), no gene assigned.